One subsystem of AGORA2 Bifidobacterium longum BXY01, a genome-scale metabolic model of Bifidobacterium longum BXY01, version 2.01: 4 reactions and 1 gene.

- 4-Aminobutanal + Water + Nicotinamide adenine dinucleotide -> 4-Aminobutanoate + 2 proton + Nicotinamide adenine dinucleotide - reduced in the cytosol. Aminobutyraldehyde Dehydrogenase (EC 1.2.1.-, 1.2.1.19, 1.2.1.3), encoded by Bifidobacterium_longum_BXY01__.RAST.CDS.606.
- 4-Aminobutanal + Water + Nicotinamide adenine dinucleotide phosphate <-> 4-Aminobutanoate + 2 proton + Nicotinamide adenine dinucleotide phosphate - reduced in the cytosol. 4-Aminobutyraldehyde:nad[c]+ oxidoreductase (EC 1.2.1.3), encoded by Bifidobacterium_longum_BXY01__.RAST.CDS.606.
- L-aspartate + proton -> beta-alanine + Carbon dioxide in the cytosol. Aspartate 1-Decarboxylase (EC 4.1.1.11, 4.1.1.15), no gene assigned.
- beta-Aminopropion aldehyde + Water + Nicotinamide adenine dinucleotide -> beta-alanine + 2 proton + Nicotinamide adenine dinucleotide - reduced in the cytosol. Beta-Aminopropion Aldehyde:NAD+ Oxidoreductase, encoded by Bifidobacterium_longum_BXY01__.RAST.CDS.606.

Subsystem: Beta-alanine metabolism